# AA6G00039 targets

Organism: Aethionema arabicum
Source: PlantRegMap
Method: promoter motif matches that lie in conserved elements or pass the FunTFBS conservation filter

Targets with a functional binding site (FunTFBS) (10):
AA12G00009, AA131G00019, AA1G00118, AA21G00060, AA32G01205, AA3G00162, AA4G00048, AA6G00289, AA81G00036, AA87G00082

Targets with a motif in a conserved element (116):
AA10G00162, AA10G00173, AA11G00102, AA11G00150, AA123G00049, AA12G00160, AA14G00032, AA14G00033, AA15G00017, AA15G00065, AA15G00070, AA15G00289, AA17G00123, AA191G00004, AA196G00001, AA19G00157, AA19G00374, AA19G00375, AA19G00376, AA19G00377, AA19G00378, AA19G00379, AA19G00380, AA19G00381, AA19G00382,
AA19G00383, AA19G00384, AA19G00385, AA1G00159, AA21G00055, AA21G00252, AA21G00356, AA26G00461, AA26G00469, AA26G00659, AA26G00776, AA295G00002, AA29G00199, AA29G00254, AA2G00028, AA30G00098, AA30G00123, AA30G00142, AA31G00004, AA31G00391, AA31G00435, AA31G00663, AA31G00664, AA32G00082, AA32G00083,
AA32G00274, AA32G00617, AA32G00920, AA32G00998, AA32G01153, AA32G01186, AA32G01195, AA33G00312, AA37G00166, AA39G00024, AA39G00203, AA39G00211, AA39G00281, AA39G00410, AA39G00679, AA39G00704, AA3G00129, AA3G00273, AA40G00049, AA40G00084, AA40G00249, AA40G00250, AA40G00433, AA40G00584, AA44G00005,
AA44G00069, AA44G00221, AA44G00247, AA44G00473, AA45G00021, AA46G00164, AA46G00202, AA4G00269, AA4G00289, AA53G00431, AA53G00900, AA53G01113, AA53G01357, AA53G01402, AA54G00274, AA57G00051, AA57G00155, AA57G00346, AA57G00474, AA5G00108, AA5G00180, AA61G00276, AA61G00509, AA61G00617, AA63G00050,
AA641G00001, AA65G00356, AA678G00001, AA68G00049, AA69G00052, AA72G00001, AA786G00001, AA7G00052, AA87G00060, AA87G00165, AA8G00207, AA8G00233, AA8G00344, AA8G00361, AA96G00081, AA9G00171
